S-adenosylmethioninamine biosynthesis in Amphibacillus marinus

Class: Amine and polyamine biosynthesis. Proteins placed by automatic annotation (unreviewed entries).

Sub-pathway: S-adenosylmethioninamine from S-adenosyl-L-methionine
Step 1 of 1: adenosylmethionine decarboxylase (EC 4.1.1.50). Genes: speH (SAMN04488134_113113, A0A1H8SUB0)
  S-adenosyl-L-methionine + H(+) = S-adenosyl 3-(methylsulfanyl)propylamine + CO2 [RHEA:15981]
